Purine nucleoside salvage in Sinocyclocheilus grahami

Class: Purine metabolism. Proteins placed by automatic annotation (unreviewed entries).

Member: purine-nucleoside phosphorylase (EC 2.4.2.1). Genes: LOC107577913 (A0A672KFP6), pnp4b (A0A672L1I7), ENSSGRG00000015558.1 (A0A672LSG1)
  guanosine + phosphate = alpha-D-ribose 1-phosphate + guanine [RHEA:13233]
  inosine + phosphate = alpha-D-ribose 1-phosphate + hypoxanthine [RHEA:27646]
  2'-deoxyguanosine + phosphate = 2-deoxy-alpha-D-ribose 1-phosphate + guanine [RHEA:27738]
  2'-deoxyinosine + phosphate = 2-deoxy-alpha-D-ribose 1-phosphate + hypoxanthine [RHEA:27750]
Member: purine-nucleoside phosphorylase (EC 2.4.2.1). Genes: pnp4b (A0A672L7F2), pnp5a (A0A672L8X9), LOC107574318 (A0A672LRR3), pnp6 (A0A672MD37), ENSSGRG00000036145.1 (A0A672Q4Q3), LOC107549813 (A0A672RDW3), LOC107559547 (A0A672SS26)
  guanosine + phosphate = alpha-D-ribose 1-phosphate + guanine [RHEA:13233]
  inosine + phosphate = alpha-D-ribose 1-phosphate + hypoxanthine [RHEA:27646]
  2'-deoxyinosine + phosphate = 2-deoxy-alpha-D-ribose 1-phosphate + hypoxanthine [RHEA:27750]
  2'-deoxyguanosine + phosphate = 2-deoxy-alpha-D-ribose 1-phosphate + guanine [RHEA:27738]
Member: purine-nucleoside phosphorylase (EC 2.4.2.1). Genes: pnp5a (A0A672L8X4), ENSSGRG00000015558.1 (A0A672LW82), ENSSGRG00000039308.1 (A0A672QNR0), ENSSGRG00000052023.1 (A0A672SS50)
  inosine + phosphate = alpha-D-ribose 1-phosphate + hypoxanthine [RHEA:27646]
  guanosine + phosphate = alpha-D-ribose 1-phosphate + guanine [RHEA:13233]
  2'-deoxyguanosine + phosphate = 2-deoxy-alpha-D-ribose 1-phosphate + guanine [RHEA:27738]
  2'-deoxyinosine + phosphate = 2-deoxy-alpha-D-ribose 1-phosphate + hypoxanthine [RHEA:27750]
Member: purine-nucleoside phosphorylase (EC 2.4.2.1). Genes: LOC107577913 (A0A672KCI9), pnp6 (A0A672MHV5)
  inosine + phosphate = alpha-D-ribose 1-phosphate + hypoxanthine [RHEA:27646]
  guanosine + phosphate = alpha-D-ribose 1-phosphate + guanine [RHEA:13233]
  2'-deoxyinosine + phosphate = 2-deoxy-alpha-D-ribose 1-phosphate + hypoxanthine [RHEA:27750]
  2'-deoxyguanosine + phosphate = 2-deoxy-alpha-D-ribose 1-phosphate + guanine [RHEA:27738]
